Organism: Streptomyces longwoodensis. Proteins placed by automatic annotation (unreviewed entries).

Sub-pathway: L-tryptophan from chorismate
Step 1 of 5: anthranilate synthase (EC 4.1.3.27). Genes: trpE (AQJ30_11100, A0A117QPA1)
  chorismate + L-glutamine = anthranilate + pyruvate + L-glutamate + H(+) [RHEA:21732]
Step 2 of 5: anthranilate phosphoribosyltransferase (EC 2.4.2.18). Genes: trpD (AQJ30_10555, A0A101R006)
  N-(5-phospho-beta-D-ribosyl)anthranilate + diphosphate = 5-phospho-alpha-D-ribose 1-diphosphate + anthranilate [RHEA:11768]
Step 3 of 5: phosphoribosylanthranilate isomerase (EC 5.3.1.24); 1-(5-phosphoribosyl)-5-[(5-phosphoribosylamino)methylideneamino]imidazole-4-carboxamide isomerase (EC 5.3.1.16). Genes: priA (AQJ30_11075, A0A117QP95)
  N-(5-phospho-beta-D-ribosyl)anthranilate = 1-(2-carboxyphenylamino)-1-deoxy-D-ribulose 5-phosphate [RHEA:21540]
  1-(5-phospho-beta-D-ribosyl)-5-[(5-phospho-beta-D-ribosylamino)methylideneamino]imidazole-4-carboxamide = 5-[(5-phospho-1-deoxy-D-ribulos-1-ylimino)methylamino]-1-(5-phospho-beta-D-ribosyl)imidazole-4-carboxamide [RHEA:15469]
Step 4 of 5: indole-3-glycerol-phosphate synthase (EC 4.1.1.48). Genes: trpC (AQJ30_11120, A0A101R084)
  1-(2-carboxyphenylamino)-1-deoxy-D-ribulose 5-phosphate + H(+) = (1S,2R)-1-C-(indol-3-yl)glycerol 3-phosphate + CO2 + H2O [RHEA:23476]
Step 5 of 5: tryptophan synthase (EC 4.2.1.20). Genes: trpA (AQJ30_11135, A0A101R058), trpB (AQJ30_11130, A0A101R0C4)
  (1S,2R)-1-C-(indol-3-yl)glycerol 3-phosphate + L-serine = D-glyceraldehyde 3-phosphate + L-tryptophan + H2O [RHEA:10532]

Pathway: L-tryptophan biosynthesis (amino-acid biosynthesis) in Streptomyces longwoodensis.
